Protein biosynthesis > ribosome biogenesis > small ribosomal subunit (SSU) > SSU proteome > component RPS6
Cucumis sativus L., MapMan bin assignment (PLAZA 5.0)

Identifier: 17.1.3.1.7
Parent bin: Protein biosynthesis > ribosome biogenesis > small ribosomal subunit (SSU) > SSU proteome

Genes assigned to this bin (2):
- CsaV3_3G007620
- CsaV3_2G029810
